One subsystem of EMBL GEMs Polynucleobacter cosmopolitanus MWH MoIso2, a genome-scale metabolic model of Polynucleobacter cosmopolitanus MWH MoIso2: 11 reactions and 14 genes.
The model file names no subsystems; reactions are grouped by the subsystem or pathway that their identifiers have in BiGG, VMH, KEGG or MetaCyc, so a group may be only a fragment of its pathway.

1. Alanyl aminopeptidase (cys-gly), EC 3.4.13.18
   Cys-Gly + H2O → L-Cysteine + Glycine  (cytosol)
   Genes: WP_089515331.1 or WP_089515385.1 or WP_089516532.1

2. Cysteine desulfurase
   L-Cysteine → L-Alanine + Sulfur  (cytosol)
   Genes: WP_089516532.1

3. Sulfate adenyltransferase, EC 2.7.7.4
   ATP + GTP + H2O + Sulfate → Adenosine 5'-phosphosulfate + GDP + Phosphate + Diphosphate  (cytosol)
   Genes: WP_089514978.1 or (WP_089516472.1 and WP_089516473.1)

4. Adenylyl-sulfate kinase, EC 2.7.1.25
   Adenosine 5'-phosphosulfate + ATP → ADP + H+ + 3'-Phosphoadenylyl sulfate  (cytosol)
   Genes: WP_089515349.1 or (WP_089516472.1 and WP_089516473.1)

5. Phosphoadenylyl-sulfate reductase (thioredoxin), EC 1.8.4.8
   3'-Phosphoadenylyl sulfate + Reduced thioredoxin → 2 H+ + Adenosine 3',5'-bisphosphate + Sulfite + Oxidized thioredoxin  (cytosol)
   Genes: WP_089516562.1

6. 3',5'-bisphosphate nucleotidase, EC 3.1.3.7
   H2O + Adenosine 3',5'-bisphosphate → AMP + Phosphate  (cytosol)

7. Phosphoadenylyl-sulfate reductase (glutaredoxin), EC 1.8.4.8
   Glutaredoxin (reduced) + 3'-Phosphoadenylyl sulfate → Glutaredoxin (oxidized) + 2 H+ + Adenosine 3',5'-bisphosphate + Sulfite  (cytosol)
   Genes: WP_089514839.1 or WP_089515067.1

8. Serine O-acetyltransferase, EC 2.3.1.30
   Acetyl-CoA + L-Serine ⇌ O-Acetyl-L-serine + CoA  (cytosol)
   Genes: WP_089515223.1 or WP_089515992.1

9. Cysteine synthase, EC 2.5.1.65
   O-Acetyl-L-serine + Hydrogen sulfide → Acetate + L-Cysteine + H+  (cytosol)
   Genes: WP_089515428.1

10. O-acetyl-L-serine sulfhydrylase, EC 2.5.1.47
   O-Acetyl-L-serine + Thiosulfate → Acetate + S-Sulfo-L-cysteine  (cytosol)
   Genes: WP_089514592.1

11. S-sulfo-L-cysteine sulfite lyase
   2 Reduced glutathione + S-Sulfo-L-cysteine → L-Cysteine + Oxidized glutathione + H+ + Sulfite  (cytosol)

Genes: WP_089515349.1, WP_089516472.1, WP_089516473.1, WP_089515331.1, WP_089515385.1, WP_089516532.1, WP_089515428.1, WP_089516562.1, WP_089514839.1, WP_089515067.1, WP_089514978.1, WP_089515223.1, WP_089515992.1, WP_089514592.1

Subsystem: Cysteine Metabolism